Organism: Zea mays CML228
Source: MaizeGDB_E2P2_CML228 E2P2 pathway table (computationally predicted pathway/genome database)

Steps:
1. S-methyl-5'-thioadenosine + H2O => 5-(methylsulfanyl)-D-ribose + adenine (EC 3.2.2.9, 3.2.2.16)
   enzyme: adenosylhomocysteine nucleosidase, encoded by Zm00022ab037160, Zm00022ab120660, Zm00022ab176920, Zm00022ab384960, Zm00022ab453020
2. ATP + 5-(methylsulfanyl)-D-ribose => H+ + ADP + S-methyl-5-thio-α-D-ribose 1-phosphate (EC 2.7.1.100)
   enzyme: S-methyl-5-thioribose kinase, encoded by Zm00022ab439870

Genes (6): Zm00022ab037160, Zm00022ab120660, Zm00022ab176920, Zm00022ab384960, Zm00022ab453020, Zm00022ab439870

Pathway name: S-methyl-5'-thioadenosine degradation I

Identifier: PWY-6754
Pathway class: S-methyl-5'-thioadenosine Degradation
Part of: L-methionine salvage cycle II (plants)
Linked pathways: S-methyl-5'-thioadenosine -> spermine biosynthesis -> spermidine biosynthesis I
Evidence in the reference record: experimental
References: PMID 15557090

Summary (from the reference record of this pathway):
General Background S-methyl-5'-thioadenosine (MTA) is a side product in the biosynthesis of several important compounds. An important case is polyamine synthesis, where L-methionine is consumed through the utilization of S-adenosyl-L-methionine (SAM) in a reaction that releases MTA (see the pathway superpathway of polyamine biosynthesis II). MTA is a strong inhibitor of polyamine biosynthesis and transmethylation reactions, and its concentration needs to be tightly regulated. Another example is found in the pathogen Pseudomonas aeruginosa, where MTA is a by product in the synthesis of the autoinducer compounds PAI-1 and PAI-2 (see autoinducer AI-1 biosynthesis). To ensure that the pathways that produce MTA as a byproduct are not blocked, the organism must remove this compound. The most common way of achieving it is through the methionine salvage pathway, in which MTA is recycled through a series of reactions back to AMP and L-methionine. While the methionine salvage pathway is widely conserved, its initial steps, converting MTA to S-methyl-5-thio-α-D-ribose 1-phosphate, differ among microorganisms and plants (such as the bacteria Klebsiella pneumoniae [PMID 8694776] and Bacillus subtilis [PMID 12022921]), protozoans (such as Giardia intestinalis and Plasmodium falciparum [PMID 2854458]) and mammalian cells. The different routes employed by these organisms are described in the different pathways under S-methyl-5'-thioadenosine Degradation. About This Pathway This pathway is found mostly in bacteria and plants. In it MTA is degraded to S-methyl-5-thio-α-D-ribose 1-phosphate (MTRP) in two steps; MTA is initially cleaved to adenine and S-methyl-5-thio-D-ribose (MTR) by 5'-methylthioadenosine nucleosidase, followed by phosphorylation of MTR to MTRP by 5'-methylthioribose kinase.
